A KEGG organism pathway
Organism: Komagataeibacter europaeus (Prokaryotes > Bacteria > Alphaproteobacteria > Komagataeibacter)
Derived from the reference map by orthology, which does not show that the pathway is active here.
Only part of this genome's gene assignments is listed here.

[Reactions]
- 2,5-Dichloro-carboxymethylenebut-2-en-4-olide => 2,5-Dichloro-4-oxohex-2-enedioate. 2,5-Dichloro-carboxymethylenebut-2-en-4-olide + H2O <=> 2,5-Dichloro-4-oxohex-2-enedioate (R06835, EC 3.1.1.45). Catalysed by carboxymethylenebutenolidase: S101446_01021, S101446_02982.
- Chloroacetic acid => Glycolate. Chloroacetic acid + H2O <=> Glycolate + Hydrochloric acid (R05287, EC 3.8.1.3). Catalysed by haloacetate dehalogenase: S101446_03085, S101446_03438.
- cis-2-Chloro-4-carboxymethylenebut-2-en-1,4-olide => 2-Chloromaleylacetate. cis-2-Chloro-4-carboxymethylenebut-2-en-1,4-olide + H2O <=> 2-Chloromaleylacetate (R05511, EC 3.1.1.45). Catalysed by carboxymethylenebutenolidase: S101446_01021, S101446_02982.
- trans-4-Carboxymethylenebut-2-en-4-olide => 2-Maleylacetate. trans-4-Carboxymethylenebut-2-en-4-olide + H2O <=> 2-Maleylacetate (R06838, EC 3.1.1.45). Catalysed by carboxymethylenebutenolidase: S101446_01021, S101446_02982.
- cis-4-Carboxymethylenebut-2-en-4-olide => 2-Maleylacetate. cis-4-Carboxymethylenebut-2-en-4-olide + H2O <=> 2-Maleylacetate (R03893, EC 3.1.1.45). Catalysed by carboxymethylenebutenolidase: S101446_01021, S101446_02982.
- Protoanemonin => cis-Acetylacrylate. Protoanemonin + H2O <=> cis-Acetylacrylate (R05510, EC 3.1.1.45). Catalysed by carboxymethylenebutenolidase: S101446_01021, S101446_02982.
- 2,3,5-Trichlorodienelactone => 2,3,5-Trichloromaleylacetate. 2,3,5-Trichlorodienelactone + H2O <=> 2,3,5-Trichloromaleylacetate (R09136, EC 3.1.1.45). Catalysed by carboxymethylenebutenolidase: S101446_01021, S101446_02982.

Name of this pathway: Chlorocyclohexane and chlorobenzene degradation - Komagataeibacter europaeus
KEGG pathway keu00361
Class: Metabolism > Xenobiotics biodegradation and metabolism
